Pathway: Mismatch repair - Comamonas serinivorans
KEGG pathway cser03430
Organism: Comamonas serinivorans (Prokaryotes > Bacteria > Betaproteobacteria > Comamonas)
Genes are placed on KEGG's reference pathway by orthology. The organism may not use every step.
Class: Genetic Information Processing > Replication and repair

DNA mismatch repair (MMR) is a highly conserved biological pathway that plays a key role in maintaining genomic stability. MMR corrects DNA mismatches generated during DNA replication, thereby preventing mutations from becoming permanent in dividing cells. MMR also suppresses homologous recombination and was recently shown to play a role in DNA damage signaling. Defects in MMR are associated with genome-wide instability, predisposition to certain types of cancer including HNPCC, resistance to certain chemotherapeutic agents, and abnormalities in meiosis and sterility in mammalian systems. The Escherichia coli MMR pathway has been extensively studied and is well characterized. In E. coli, the mismatch-activated MutS-MutL-ATP complex licenses MutH to incise the nearest unmethylated GATC sequence. UvrD and an exonuclease generate a gap. This gap is filled by pol III and DNA ligase. The GATC sites are then methylated by Dam. Several human MMR proteins have been identified based on their homology to E. coli MMR proteins. These include human homologs of MutS and MutL. Although E. coli MutS and MutL proteins are homodimers, human MutS and MutL homologs are heterodimers. The role of hemimethylated dGATC sites as a signal for strand discrimination is not conserved from E. coli to human. Human MMR is presumed to be nick-directed in vivo, and is thought to discriminate daughter and template strands using a strand-specific nick.

[Genes]
  CCO03_00045: DNA polymerase III subunit beta [K02338; EC 2.7.7.7]
  CCO03_02070: DNA polymerase III subunit delta [K02340; EC 2.7.7.7]
  CCO03_05565: single-stranded-DNA-specific exonuclease RecJ [K07462; EC 3.1.-.-]
  CCO03_06070: DNA mismatch repair protein MutL [K03572]
  CCO03_07735: DNA helicase II [K03657; EC 5.6.2.4]
  CCO03_08500: hypothetical protein [K03111]
  CCO03_08610: hypothetical protein [K02342; EC 2.7.7.7]
  CCO03_08920: DNA mismatch repair protein MutS [K03555]
  CCO03_09735: hypothetical protein [K02343; EC 2.7.7.7]
  CCO03_10345: exodeoxyribonuclease I [K01141; EC 3.1.11.1]
  CCO03_10760: exodeoxyribonuclease VII large subunit [K03601; EC 3.1.11.6]
  CCO03_11400: exodeoxyribonuclease VII small subunit [K03602; EC 3.1.11.6]
  CCO03_12795: DNA polymerase III subunit chi [K02339; EC 2.7.7.7]
  CCO03_12825: DNA polymerase III subunit delta' [K02341; EC 2.7.7.7]
  CCO03_13125: DNA polymerase III subunit epsilon [K02342; EC 2.7.7.7]
  ligA (CCO03_13870): DNA ligase (NAD(+)) LigA [K01972; EC 6.5.1.2]
  CCO03_14505: DNA polymerase III subunit alpha [K02337; EC 2.7.7.7]
  CCO03_17460: single-stranded DNA-binding protein [K03111]
